Organism: Methanosphaerula palustris E1-9c. Proteins placed by automatic annotation (unreviewed entries).

Member. Genes: Mpal_0181 (B8GIZ7)
  C-terminal L-cysteinyl-[HypE protein] + carbamoyl phosphate + ATP + H2O = C-terminal S-carboxamide-L-cysteinyl-[HypE protein] + AMP + phosphate + diphosphate + H(+) [RHEA:55636]

Pathway: [NiFe] hydrogenase maturation (protein modification) in Methanosphaerula palustris E1-9c.
